Pathway: Fatty acid biosynthesis - Chlamydotis macqueenii (Macqueen's bustard)
KEGG pathway cmac00061
Organism: Chlamydotis macqueenii (Macqueen's bustard) (Eukaryotes > Animals > Birds > other Neoaves)
Projected from a reference pathway through KEGG orthologs, so not all of it need apply to this organism.
Class: Metabolism > Lipid metabolism

[Reactions]
- Acetyl-[acyl-carrier protein] + Malonyl-[acyl-carrier protein] => Acetoacetyl-[acp]. Acetyl-[acyl-carrier protein] + Malonyl-[acyl-carrier protein] <=> Acetoacetyl-[acp] + CO2 + Acyl-carrier protein (R04355, EC 2.3.1.179). Catalysed by 3-oxoacyl-[acyl-carrier-protein] synthase II: OXSM (104483086).
- Acetoacetyl-[acp] <=> (3R)-3-Hydroxybutanoyl-[acyl-carrier protein]. (3R)-3-Hydroxybutanoyl-[acyl-carrier protein] + NADP+ <=> Acetoacetyl-[acp] + NADPH + H+ (R04533, EC 1.1.1.-). Catalysed by carbonyl reductase 4 / 3-oxoacyl-[acyl-carrier protein] reductase beta subunit: CBR4 (104481512).
- But-2-enoyl-[acyl-carrier protein] <=> Butyryl-[acp]. Butyryl-[acp] + NADP+ <=> But-2-enoyl-[acyl-carrier protein] + NADPH + H+ (R04430, EC 1.3.1.-). Catalysed by mitochondrial enoyl-[acyl-carrier protein] reductase / trans-2-enoyl-CoA reductase: MECR (104473218).
- Butyryl-[acp] + Malonyl-[acyl-carrier protein] => 3-Oxohexanoyl-[acp]. Butyryl-[acp] + Malonyl-[acyl-carrier protein] <=> 3-Oxohexanoyl-[acp] + CO2 + Acyl-carrier protein (R04952, EC 2.3.1.179). Catalysed by 3-oxoacyl-[acyl-carrier-protein] synthase II: OXSM.
- 3-Oxohexanoyl-[acp] <=> (3R)-3-Hydroxyhexanoyl-[acyl-carrier protein]. (3R)-3-Hydroxyhexanoyl-[acyl-carrier protein] + NADP+ <=> 3-Oxohexanoyl-[acp] + NADPH + H+ (R04953, EC 1.1.1.-). Catalysed by carbonyl reductase 4 / 3-oxoacyl-[acyl-carrier protein] reductase beta subunit: CBR4.
- trans-Hex-2-enoyl-[acp] <=> Hexanoyl-[acp]. Hexanoyl-[acp] + NADP+ <=> trans-Hex-2-enoyl-[acp] + NADPH + H+ (R04956, EC 1.3.1.-). Catalysed by mitochondrial enoyl-[acyl-carrier protein] reductase / trans-2-enoyl-CoA reductase: MECR.
- Hexanoyl-[acp] + Malonyl-[acyl-carrier protein] => 3-Oxooctanoyl-[acp]. Hexanoyl-[acp] + Malonyl-[acyl-carrier protein] <=> 3-Oxooctanoyl-[acp] + CO2 + Acyl-carrier protein (R04957, EC 2.3.1.179). Catalysed by 3-oxoacyl-[acyl-carrier-protein] synthase II: OXSM.
- 3-Oxooctanoyl-[acp] <=> (3R)-3-Hydroxyoctanoyl-[acyl-carrier protein]. (3R)-3-Hydroxyoctanoyl-[acyl-carrier protein] + NADP+ <=> 3-Oxooctanoyl-[acp] + NADPH + H+ (R04536, EC 1.1.1.-). Catalysed by carbonyl reductase 4 / 3-oxoacyl-[acyl-carrier protein] reductase beta subunit: CBR4.
- trans-Oct-2-enoyl-[acp] <=> Octanoyl-[acp]. Octanoyl-[acp] + NADP+ <=> trans-Oct-2-enoyl-[acp] + NADPH + H+ (R04959, EC 1.3.1.-). Catalysed by mitochondrial enoyl-[acyl-carrier protein] reductase / trans-2-enoyl-CoA reductase: MECR.
- Octanoyl-[acp] + Malonyl-[acyl-carrier protein] => 3-Oxodecanoyl-[acp]. Octanoyl-[acp] + Malonyl-[acyl-carrier protein] <=> 3-Oxodecanoyl-[acp] + CO2 + Acyl-carrier protein (R04960, EC 2.3.1.179). Catalysed by 3-oxoacyl-[acyl-carrier-protein] synthase II: OXSM.
- 3-Oxodecanoyl-[acp] <=> (3R)-3-Hydroxydecanoyl-[acyl-carrier protein]. (3R)-3-Hydroxydecanoyl-[acyl-carrier protein] + NADP+ <=> 3-Oxodecanoyl-[acp] + NADPH (R04534, EC 1.1.1.-). Catalysed by carbonyl reductase 4 / 3-oxoacyl-[acyl-carrier protein] reductase beta subunit: CBR4.
- trans-Dec-2-enoyl-[acp] <=> Decanoyl-[acp]. Decanoyl-[acp] + NADP+ <=> trans-Dec-2-enoyl-[acp] + NADPH + H+ (R04962, EC 1.3.1.-). Catalysed by mitochondrial enoyl-[acyl-carrier protein] reductase / trans-2-enoyl-CoA reductase: MECR.
- Decanoyl-[acp] + Malonyl-[acyl-carrier protein] => 3-Oxododecanoyl-[acp]. Decanoyl-[acp] + Malonyl-[acyl-carrier protein] <=> 3-Oxododecanoyl-[acp] + CO2 + Acyl-carrier protein (R04963, EC 2.3.1.179). Catalysed by 3-oxoacyl-[acyl-carrier-protein] synthase II: OXSM.
- 3-Oxododecanoyl-[acp] <=> (3R)-3-Hydroxydodecanoyl-[acyl-carrier protein]. (3R)-3-Hydroxydodecanoyl-[acyl-carrier protein] + NADP+ <=> 3-Oxododecanoyl-[acp] + NADPH + H+ (R04964, EC 1.1.1.-). Catalysed by carbonyl reductase 4 / 3-oxoacyl-[acyl-carrier protein] reductase beta subunit: CBR4.
- trans-Dodec-2-enoyl-[acp] <=> Dodecanoyl-[acyl-carrier protein]. Dodecanoyl-[acyl-carrier protein] + NADP+ <=> trans-Dodec-2-enoyl-[acp] + NADPH + H+ (R04725, EC 1.3.1.-). Catalysed by mitochondrial enoyl-[acyl-carrier protein] reductase / trans-2-enoyl-CoA reductase: MECR.
- Dodecanoyl-[acyl-carrier protein] + Malonyl-[acyl-carrier protein] => 3-Oxotetradecanoyl-[acp]. Dodecanoyl-[acyl-carrier protein] + Malonyl-[acyl-carrier protein] <=> 3-Oxotetradecanoyl-[acp] + CO2 + Acyl-carrier protein (R04726, EC 2.3.1.179). Catalysed by 3-oxoacyl-[acyl-carrier-protein] synthase II: OXSM.
- 3-Oxotetradecanoyl-[acp] <=> (3R)-3-Hydroxytetradecanoyl-[acyl-carrier protein]. (3R)-3-Hydroxytetradecanoyl-[acyl-carrier protein] + NADP+ <=> 3-Oxotetradecanoyl-[acp] + NADPH + H+ (R04566, EC 1.1.1.-). Catalysed by carbonyl reductase 4 / 3-oxoacyl-[acyl-carrier protein] reductase beta subunit: CBR4.
- trans-Tetradec-2-enoyl-[acp] <=> Tetradecanoyl-[acp]. Tetradecanoyl-[acp] + NADP+ <=> trans-Tetradec-2-enoyl-[acp] + NADPH + H+ (R04967, EC 1.3.1.-). Catalysed by mitochondrial enoyl-[acyl-carrier protein] reductase / trans-2-enoyl-CoA reductase: MECR.
- Tetradecanoyl-[acp] + Malonyl-[acyl-carrier protein] => 3-Oxohexadecanoyl-[acp]. Tetradecanoyl-[acp] + Malonyl-[acyl-carrier protein] <=> 3-Oxohexadecanoyl-[acp] + CO2 + Acyl-carrier protein (R04968, EC 2.3.1.179). Catalysed by 3-oxoacyl-[acyl-carrier-protein] synthase II: OXSM.
- 3-Oxohexadecanoyl-[acp] <=> (3R)-3-Hydroxypalmitoyl-[acyl-carrier protein]. (3R)-3-Hydroxypalmitoyl-[acyl-carrier protein] + NADP+ <=> 3-Oxohexadecanoyl-[acp] + NADPH + H+ (R04543, EC 1.1.1.-). Catalysed by carbonyl reductase 4 / 3-oxoacyl-[acyl-carrier protein] reductase beta subunit: CBR4.
- trans-Hexadec-2-enoyl-[acp] <=> Hexadecanoyl-[acp]. Hexadecanoyl-[acp] + NADP+ <=> trans-Hexadec-2-enoyl-[acp] + NADPH + H+ (R04970, EC 1.3.1.-). Catalysed by mitochondrial enoyl-[acyl-carrier protein] reductase / trans-2-enoyl-CoA reductase: MECR.
- Malonyl-CoA => Malonyl-[acyl-carrier protein]. Malonyl-CoA + Acyl-carrier protein <=> CoA + Malonyl-[acyl-carrier protein] (R01626, EC 2.3.1.39). Catalysed by [acyl-carrier-protein] S-malonyltransferase: MCAT (104484159).
- Hexadecanoic acid => Palmitoyl-CoA. ATP + Hexadecanoic acid + CoA <=> AMP + Palmitoyl-CoA + Diphosphate (R01280, EC 6.2.1.3). Catalysed by long-chain-fatty-acid---CoA ligase: ACSL6 (104483445), ACSL4 (104479854), ACSL5 (104485506), ACSL1 (104486844), ACSL3 (104477960); long-chain-fatty-acid---CoA ligase: ACSBG1 (104484517), ACSBG2 (104485932).
- Acyl-[acyl-carrier protein] + Malonyl-[acyl-carrier protein] => 3-Oxoacyl-[acyl-carrier protein]. Acyl-[acyl-carrier protein] + Malonyl-[acyl-carrier protein] <=> 3-Oxoacyl-[acyl-carrier protein] + CO2 + Acyl-carrier protein (R02768, EC 2.3.1.179). Catalysed by 3-oxoacyl-[acyl-carrier-protein] synthase II: OXSM.
- 3-Oxoacyl-[acyl-carrier protein] <=> (3R)-3-Hydroxyacyl-[acyl-carrier protein]. (3R)-3-Hydroxyacyl-[acyl-carrier protein] + NADP+ <=> 3-Oxoacyl-[acyl-carrier protein] + NADPH + H+ (R02767, EC 1.1.1.-). Catalysed by carbonyl reductase 4 / 3-oxoacyl-[acyl-carrier protein] reductase beta subunit: CBR4.
- trans-2,3-Dehydroacyl-[acyl-carrier protein] <=> Acyl-[acyl-carrier protein]. Acyl-[acyl-carrier protein] + NADP+ <=> trans-2,3-Dehydroacyl-[acyl-carrier protein] + NADPH + H+ (R01404, EC 1.3.1.-). Catalysed by mitochondrial enoyl-[acyl-carrier protein] reductase / trans-2-enoyl-CoA reductase: MECR.
- Hexadecanoyl-[acp] + Malonyl-[acyl-carrier protein] => 3-Oxostearoyl-[acp]. Hexadecanoyl-[acp] + Malonyl-[acyl-carrier protein] <=> 3-Oxostearoyl-[acp] + Acyl-carrier protein + CO2 (R07762, EC 2.3.1.179). Catalysed by 3-oxoacyl-[acyl-carrier-protein] synthase II: OXSM.
- Octanoyl-[acp] => Octanoic acid. Octanoyl-[acp] + H2O <=> Acyl-carrier protein + Octanoic acid (R08157, EC 3.1.2.21). Catalysed by medium-chain acyl-[acyl-carrier-protein] hydrolase: OLAH (104487451).
- Decanoyl-[acp] => Decanoic acid. Decanoyl-[acp] + H2O <=> Acyl-carrier protein + Decanoic acid (R08158, EC 3.1.2.21). Catalysed by medium-chain acyl-[acyl-carrier-protein] hydrolase: OLAH.
- Dodecanoyl-[acyl-carrier protein] => Dodecanoic acid. Dodecanoyl-[acyl-carrier protein] + H2O <=> Acyl-carrier protein + Dodecanoic acid (R04014, EC 3.1.2.21). Catalysed by medium-chain acyl-[acyl-carrier-protein] hydrolase: OLAH.
- Long-chain fatty acid => Long-chain acyl-CoA. ATP + Long-chain fatty acid + CoA <=> AMP + Diphosphate + Long-chain acyl-CoA (R00390, EC 6.2.1.3). Catalysed by long-chain-fatty-acid---CoA ligase: ACSL6, ACSL4, ACSL5, ACSL1, ACSL3; long-chain-fatty-acid---CoA ligase: ACSBG1, ACSBG2.
- Malonate => Malonyl-CoA. ATP + Malonate + CoA <=> AMP + Diphosphate + Malonyl-CoA (R12300, EC 6.2.1.76, 6.2.1.-). Catalysed by malonyl-CoA/methylmalonyl-CoA synthetase: ACSF3 (104476845).
- Long-chain acyl-[acyl-carrier protein] => Long-chain fatty acid. Long-chain acyl-[acyl-carrier protein] + H2O <=> Acyl-carrier protein + Long-chain fatty acid (R12329, EC 3.1.2.21). Catalysed by medium-chain acyl-[acyl-carrier-protein] hydrolase: OLAH.

[Modules complete in this genome]
- beta-Oxidation, acyl-CoA synthesis (M00086)
